Organism: 'Nostoc azollae' 0708. Proteins placed by automatic annotation (unreviewed entries).

Member: ferredoxin:protochlorophyllide reductase (ATP-dependent) (EC 1.3.7.7). Genes: chlN (Aazo_2304, D7DXJ4), chlL (Aazo_2306, D7DXJ6), chlB (Aazo_3531, D7E3G7)
  chlorophyllide a + oxidized 2[4Fe-4S]-[ferredoxin] + 2 ADP + 2 phosphate = protochlorophyllide a + reduced 2[4Fe-4S]-[ferredoxin] + 2 ATP + 2 H2O [RHEA:28202]
Member: magnesium-protoporphyrin IX monomethyl ester (oxidative) cyclase (EC 1.14.13.81). Genes: acsF (Aazo_2963, D7E194), acsF (Aazo_3391, D7E2X4)
  Mg-protoporphyrin IX 13-monomethyl ester + 3 NADPH + 3 O2 + 2 H(+) = 3,8-divinyl protochlorophyllide a + 3 NADP(+) + 5 H2O [RHEA:33235]

Pathway: chlorophyll biosynthesis (light-independent) (porphyrin-containing compound metabolism) in 'Nostoc azollae' 0708.
